Organism: Chryseobacterium phosphatilyticum. Proteins placed by automatic annotation (unreviewed entries).

Sub-pathway: 2-oxobutanoate from L-threonine
Step 1 of 1: threonine ammonia-lyase (EC 4.3.1.19). Genes: ilvA (C1631_013415, A0A316X5J0)
  L-threonine = 2-oxobutanoate + NH4(+) [RHEA:22108]

Sub-pathway: L-isoleucine from 2-oxobutanoate
Step 1 of 4: acetolactate synthase (EC 2.2.1.6). Genes: ilvB (C1631_013400, A0A316XCF6)
  2 pyruvate + H(+) = (2S)-2-acetolactate + CO2 [RHEA:25249]
Step 3 of 4: dihydroxy-acid dehydratase (EC 4.2.1.9). Genes: ilvD (C1631_013395, A0A316X9Q9)
  (2R)-2,3-dihydroxy-3-methylbutanoate = 3-methyl-2-oxobutanoate + H2O [RHEA:24809]
  (2R,3R)-2,3-dihydroxy-3-methylpentanoate = (S)-3-methyl-2-oxopentanoate + H2O [RHEA:27694]
Step 4 of 4: branched-chain-amino-acid transaminase (EC 2.6.1.42). Genes: C1631_000645 (A0A316XBG3)
  L-isoleucine + 2-oxoglutarate = (S)-3-methyl-2-oxopentanoate + L-glutamate [RHEA:24801]
  L-valine + 2-oxoglutarate = 3-methyl-2-oxobutanoate + L-glutamate [RHEA:24813]
  L-leucine + 2-oxoglutarate = 4-methyl-2-oxopentanoate + L-glutamate [RHEA:18321]
Step 4 of 4: branched-chain-amino-acid transaminase (EC 2.6.1.42). Genes: ilvE (C1631_013390, A0A316X5W7)
  L-valine + 2-oxoglutarate = 3-methyl-2-oxobutanoate + L-glutamate [RHEA:24813]
  L-isoleucine + 2-oxoglutarate = (S)-3-methyl-2-oxopentanoate + L-glutamate [RHEA:24801]
  L-leucine + 2-oxoglutarate = 4-methyl-2-oxopentanoate + L-glutamate [RHEA:18321]

Not placed at a step:
Other members. Genes: ilvC (C1631_013410, A0A316XE87)

Pathway: L-isoleucine biosynthesis (amino-acid biosynthesis) in Chryseobacterium phosphatilyticum.
